Organism: Mus musculus (translated from human by orthology)

Regulation collected from pathway and interaction resources:
Ar (Androgen receptor) regulates transcription of [this gene product] [HTRIdb; PMID 20610535]

Target: Ttll1
Identifier: Q91V51
Protein name: Polyglutamylase complex subunit TTLL1